L-serine biosynthesis in Caenibius tardaugens NBRC 16725

Class: Amino-acid biosynthesis. Proteins placed by automatic annotation (unreviewed entries).

Sub-pathway: L-serine from 3-phospho-D-glycerate
Step 1 of 3: phosphoglycerate dehydrogenase (EC 1.1.1.95); 2-oxoglutarate reductase (EC 1.1.1.399). Genes: serA (NT2_01_04770, U2ZYV6)
  (2R)-3-phosphoglycerate + NAD(+) = 3-phosphooxypyruvate + NADH + H(+) [RHEA:12641]
  (R)-2-hydroxyglutarate + NAD(+) = 2-oxoglutarate + NADH + H(+) [RHEA:49612]
Step 2 of 3: phosphoserine transaminase (EC 2.6.1.52). Genes: serC (NT2_01_04780, U2ZQP8)
  O-phospho-L-serine + 2-oxoglutarate = 3-phosphooxypyruvate + L-glutamate [RHEA:14329]
Step 3 of 3: phosphoserine phosphatase (EC 3.1.3.3). Genes: serB (NT2_06_03110, U2Y9A8)
  O-phospho-L-serine + H2O = L-serine + phosphate [RHEA:21208]
  O-phospho-D-serine + H2O = D-serine + phosphate [RHEA:24873]
